Protein biosynthesis > mRNA quality control > Exon Junction complex (EJC) > core components
Lotus japonicus, MapMan bin assignment (PLAZA 5.0)

Identifier: 17.3.1.1
Parent bin: Protein biosynthesis > mRNA quality control > Exon Junction complex (EJC)
Child terms with annotated genes: Protein biosynthesis > mRNA quality control > Exon Junction complex (EJC) > core components > helicase component eIF4A3 (1); Protein biosynthesis > mRNA quality control > Exon Junction complex (EJC) > core components > component Magoh (2); Protein biosynthesis > mRNA quality control > Exon Junction complex (EJC) > core components > component Y14 (1); Protein biosynthesis > mRNA quality control > Exon Junction complex (EJC) > core components > component CASC3 (2)

Protein biosynthesis > mRNA quality control > Exon Junction complex (EJC) > core components > helicase component eIF4A3 (1):
- Lj6g0009642

Protein biosynthesis > mRNA quality control > Exon Junction complex (EJC) > core components > component Magoh (2):
- Lj3g0003497
- Lj3g0012613

Protein biosynthesis > mRNA quality control > Exon Junction complex (EJC) > core components > component Y14 (1):
LjContig00222g0014229

Protein biosynthesis > mRNA quality control > Exon Junction complex (EJC) > core components > component CASC3 (2):
- Lj3g0021137
- Lj3g0018219
